Pathway: Thiamine metabolism - Paraclostridium sordellii
KEGG pathway psor00730
Organism: Paraclostridium sordellii (Prokaryotes > Bacteria > Clostridia > Paraclostridium)
Projected from a reference pathway through KEGG orthologs, so not all of it need apply to this organism.
Only part of this genome's gene assignments is listed here.
Class: Metabolism > Metabolism of cofactors and vitamins

[Thiamine salvage pathway, HMP/HET => TMP (module M00899, complete in this genome)]
(1) 5-(2-Hydroxyethyl)-4-methylthiazole => 4-Methyl-5-(2-phosphooxyethyl)thiazole. ATP + 5-(2-Hydroxyethyl)-4-methylthiazole <=> ADP + 4-Methyl-5-(2-phosphooxyethyl)thiazole (R04448, EC 2.7.1.50). Catalysed by hydroxyethylthiazole kinase: RSJ16_05085.
(2) New starting compound: 4-Amino-5-hydroxymethyl-2-methylpyrimidine => 4-Amino-2-methyl-5-(phosphooxymethyl)pyrimidine. ATP + 4-Amino-5-hydroxymethyl-2-methylpyrimidine <=> ADP + 4-Amino-2-methyl-5-(phosphooxymethyl)pyrimidine (R03471, EC 2.7.1.49). Catalysed by hydroxymethylpyrimidine/phosphomethylpyrimidine kinase: RSJ16_05080.
(3) 4-Amino-2-methyl-5-(phosphooxymethyl)pyrimidine => 4-Amino-5-hydroxymethyl-2-methylpyrimidine diphosphate. ATP + 4-Amino-2-methyl-5-(phosphooxymethyl)pyrimidine <=> ADP + 4-Amino-5-hydroxymethyl-2-methylpyrimidine diphosphate (R04509, EC 2.7.4.7). Catalysed by hydroxymethylpyrimidine/phosphomethylpyrimidine kinase: RSJ16_05080.
(4) 4-Amino-5-hydroxymethyl-2-methylpyrimidine diphosphate + 4-Methyl-5-(2-phosphooxyethyl)thiazole => Thiamin monophosphate. 4-Amino-5-hydroxymethyl-2-methylpyrimidine diphosphate + 4-Methyl-5-(2-phosphooxyethyl)thiazole <=> Diphosphate + Thiamin monophosphate (R03223, EC 2.5.1.3). Catalysed by thiamine-phosphate pyrophosphorylase: RSJ16_05100.

[Further reactions]
Adenylyl-[sulfur-carrier protein] => Thiocarboxy-[sulfur-carrier protein]. [Enzyme]-S-sulfanylcysteine + Adenylyl-[sulfur-carrier protein] + Reduced acceptor <=> AMP + Thiocarboxy-[sulfur-carrier protein] + [Enzyme]-cysteine + Acceptor (R07461, EC 2.8.1.4). Catalysed by tRNA uracil 4-sulfurtransferase: RSJ16_15640.
L-Tyrosine => Iminoglycine. L-Tyrosine + S-Adenosyl-L-methionine + Reduced acceptor <=> Iminoglycine + 4-Cresol + 5'-Deoxyadenosine + L-Methionine + Acceptor (R10246, EC 4.1.99.19). Catalysed by 2-iminoacetate synthase: RSJ16_06510.
4-Amino-5-hydroxymethyl-2-methylpyrimidine diphosphate + 2-(2-Carboxy-4-methylthiazol-5-yl)ethyl phosphate => Thiamin monophosphate. 4-Amino-5-hydroxymethyl-2-methylpyrimidine diphosphate + 2-(2-Carboxy-4-methylthiazol-5-yl)ethyl phosphate <=> Thiamin monophosphate + Diphosphate + CO2 (R10712, EC 2.5.1.3). Catalysed by thiamine-phosphate pyrophosphorylase: RSJ16_05100.
Thiamin monophosphate => Thiamine. Thiamin monophosphate + H2O <=> Thiamine + Orthophosphate (R02135, EC 3.1.3.100). Catalysed by ribosome biogenesis GTPase / thiamine phosphate phosphatase: RSJ16_14720.
Thiamine => Thiamin diphosphate. ATP + Thiamine <=> AMP + Thiamin diphosphate (R00619, EC 2.7.6.2). Catalysed by thiamine pyrophosphokinase: RSJ16_14710.
Thiamin diphosphate => Thiamin monophosphate. Thiamin diphosphate + H2O <=> Thiamin monophosphate + Orthophosphate (R00615, EC 3.6.1.-). Catalysed by ribosome biogenesis GTPase / thiamine phosphate phosphatase: RSJ16_14720.
Thiamin diphosphate => Thiamin triphosphate. Thiamin diphosphate + ADP <=> Thiamin triphosphate + AMP (R11319, EC 2.7.4.3). Catalysed by adenylate kinase: RSJ16_00885.
Thiamine => 4-Amino-5-hydroxymethyl-2-methylpyrimidine + 5-(2-Hydroxyethyl)-4-methylthiazole. Thiamine + H2O <=> 4-Amino-5-hydroxymethyl-2-methylpyrimidine + 5-(2-Hydroxyethyl)-4-methylthiazole + H+ (R02133, EC 3.5.99.2). Catalysed by thiaminase (transcriptional activator TenA): RSJ16_05090.
4-Amino-5-aminomethyl-2-methylpyrimidine => 4-Amino-5-hydroxymethyl-2-methylpyrimidine. 4-Amino-5-aminomethyl-2-methylpyrimidine + H2O <=> 4-Amino-5-hydroxymethyl-2-methylpyrimidine + Ammonia (R09993, EC 3.5.99.2). Catalysed by thiaminase (transcriptional activator TenA): RSJ16_05090.
D-Glyceraldehyde 3-phosphate + Pyruvate => 1-Deoxy-D-xylulose 5-phosphate. Pyruvate + D-Glyceraldehyde 3-phosphate <=> 1-Deoxy-D-xylulose 5-phosphate + CO2 (R05636, EC 2.2.1.7). Catalysed by 1-deoxy-D-xylulose-5-phosphate synthase: RSJ16_11660, RSJ16_14525.
[Enzyme]-cysteine + L-Cysteine => [Enzyme]-S-sulfanylcysteine. [Enzyme]-cysteine + L-Cysteine <=> [Enzyme]-S-sulfanylcysteine + L-Alanine (R07460, EC 2.8.1.7). Catalysed by cysteine desulfurase: RSJ16_03935, RSJ16_15645.

[Modules complete in this genome]
Thiamine salvage pathway, HMP/HET => TMP (M00899)
